Pathway: Protein export - Tabrizicola piscis
KEGG pathway taw03060
Organism: Tabrizicola piscis (Prokaryotes > Bacteria > Alphaproteobacteria > Tabrizicola)
Projected from a reference pathway through KEGG orthologs, so not all of it need apply to this organism.
Class: Genetic Information Processing > Folding, sorting and degradation

[Genes]
* secY (EI545_07960): preprotein translocase subunit SecY [K03076]
* secE (EI545_08170): preprotein translocase subunit SecE [K03073]
* secG (EI545_17315): preprotein translocase subunit SecG [K03075]
* secD (EI545_18055): protein translocase subunit SecD [K03072]
* secF (EI545_18060): protein translocase subunit SecF [K03074]
* secD (EI545_02035): protein translocase subunit SecD [K12257]
* yajC (EI545_18050): preprotein translocase subunit YajC [K03210]
* yidC (EI545_07805): membrane protein insertase YidC [K03217]
* secA (EI545_10540): preprotein translocase subunit SecA [K03070; EC 7.4.2.8]
* secB (EI545_10775): protein-export chaperone SecB [K03071]
* EI545_12870: signal recognition particle protein [K03106; EC 3.6.5.4]
* ffs (EI545_08765): signal recognition particle sRNA small type [K01983]
* ftsY (EI545_02620): signal recognition particle-docking protein FtsY [K03110]
* EI545_03355: Sec-independent protein translocase TatA [K03116]
* tatB (EI545_03350): twin-arginine translocase subunit TatB [K03117]
* tatC (EI545_03345): twin-arginine translocase subunit TatC [K03118]
* lepB (EI545_08320): signal peptidase I [K03100; EC 3.4.21.89]
* EI545_09395: signal peptidase II [K03101; EC 3.4.23.36]
* lspA (EI545_20525): signal peptidase II [K03101; EC 3.4.23.36]
